Selenocompound metabolism - Methanimicrococcus hongohii
KEGG pathway mehf00450
Organism: Methanimicrococcus hongohii (Prokaryotes > Archaea > Methanobacteriota > Methanimicrococcus)
Derived from the reference map by orthology, which does not show that the pathway is active here.
Only part of this genome's gene assignments is listed here.
Class: Metabolism > Metabolism of other amino acids

Reactions
L-Selenocysteine => L-Alanine + Hydrogen selenide. L-Selenocysteine + Reduced acceptor <=> Hydrogen selenide + L-Alanine + Acceptor (R03599, EC 4.4.1.16). Catalysed by cysteine desulfurase / selenocysteine lyase: sufS (MmiHf6_07560).
Selenohomocysteine => L-Selenomethionine. Selenohomocysteine + 5-Methyltetrahydropteroyltri-L-glutamate <=> L-Selenomethionine + Tetrahydropteroyltri-L-glutamate (R09365, EC 2.1.1.14). Catalysed by 5-methyltetrahydropteroyltriglutamate--homocysteine methyltransferase: MmiHf6_15200.
L-Selenomethionine => Selenomethionyl-tRNA(Met). ATP + L-Selenomethionine + tRNA(Met) <=> AMP + Diphosphate + Selenomethionyl-tRNA(Met) (R04773, EC 6.1.1.10). Catalysed by methionyl-tRNA synthetase: metG (MmiHf6_17790).
